Photosynthesis > photophosphorylation > photosystem I > LHC-I complex > component LHCa1
Lonicera japonica, MapMan bin assignment (PLAZA 5.0)

Identifier: 1.1.4.1.1
Parent bin: Photosynthesis > photophosphorylation > photosystem I > LHC-I complex

Genes assigned to this bin (1):
- Lj1A916T23
